Regulon: Cucsa.095090 targets
Species: Cucumis sativus
Database: PlantRegMap
Method: promoter scan with the factor's binding motif, no further support

Genes with the motif in their promoter (248):
Cucsa.181010, Cucsa.002330, Cucsa.302660, Cucsa.128560, Cucsa.053970, Cucsa.118490, Cucsa.292700, Cucsa.089080, Cucsa.249620, Cucsa.075790, Cucsa.142490, Cucsa.356660, Cucsa.285700, Cucsa.299610, Cucsa.385700, Cucsa.081160, Cucsa.341230, Cucsa.293960, Cucsa.098030, Cucsa.360710, Cucsa.174440, Cucsa.066200, Cucsa.138820, Cucsa.255150, Cucsa.029940,
Cucsa.256180, Cucsa.059930, Cucsa.395810, Cucsa.236440, Cucsa.251600, Cucsa.232580, Cucsa.232450, Cucsa.292860, Cucsa.083830, Cucsa.121570, Cucsa.341400, Cucsa.253750, Cucsa.094440, Cucsa.148410, Cucsa.054550, Cucsa.189430, Cucsa.155460, Cucsa.201930, Cucsa.319790, Cucsa.048190, Cucsa.353160, Cucsa.342110, Cucsa.374230, Cucsa.185500, Cucsa.387920,
Cucsa.322080, Cucsa.291590, Cucsa.096890, Cucsa.048140, Cucsa.385630, Cucsa.099670, Cucsa.021690, Cucsa.228250, Cucsa.240580, Cucsa.089410, Cucsa.337340, Cucsa.285290, Cucsa.248940, Cucsa.310110, Cucsa.041880, Cucsa.172480, Cucsa.023230, Cucsa.007230, Cucsa.118980, Cucsa.179880, Cucsa.061630, Cucsa.212830, Cucsa.065810, Cucsa.120360, Cucsa.242610,
Cucsa.389630, Cucsa.319520, Cucsa.359010, Cucsa.164810, Cucsa.317680, Cucsa.153110, Cucsa.397620, Cucsa.130700, Cucsa.281980, Cucsa.075660, Cucsa.097180, Cucsa.163670, Cucsa.160520, Cucsa.152810, Cucsa.182150, Cucsa.284380, Cucsa.004690, Cucsa.194050, Cucsa.012160, Cucsa.061560, Cucsa.234370, Cucsa.136450, Cucsa.251410, Cucsa.251690, Cucsa.095170,
Cucsa.385790, Cucsa.067080, Cucsa.307940, Cucsa.132540, Cucsa.256000, Cucsa.134300, Cucsa.187710, Cucsa.300720, Cucsa.165040, Cucsa.206950, Cucsa.266180, Cucsa.273130, Cucsa.337140, Cucsa.043630, Cucsa.105490, Cucsa.275680, Cucsa.088990, Cucsa.310280, Cucsa.098350, Cucsa.368500, Cucsa.009180, Cucsa.119150, Cucsa.320810, Cucsa.065310, Cucsa.083340,
Cucsa.142810, Cucsa.207280, Cucsa.254060, Cucsa.002600, Cucsa.136440, Cucsa.244350, Cucsa.012830, Cucsa.044840, Cucsa.254080, Cucsa.365400, Cucsa.397870, Cucsa.257550, Cucsa.219180, Cucsa.338320, Cucsa.132390, Cucsa.254390, Cucsa.346070, Cucsa.286250, Cucsa.111310, Cucsa.201280, Cucsa.087680, Cucsa.308570, Cucsa.321830, Cucsa.195650, Cucsa.391950,
Cucsa.055410, Cucsa.192540, Cucsa.029590, Cucsa.144310, Cucsa.394430, Cucsa.254890, Cucsa.147780, Cucsa.061970, Cucsa.256010, Cucsa.049610, Cucsa.245310, Cucsa.250290, Cucsa.321370, Cucsa.026530, Cucsa.016550, Cucsa.012180, Cucsa.090750, Cucsa.378870, Cucsa.181100, Cucsa.180080, Cucsa.245790, Cucsa.137050, Cucsa.010860, Cucsa.299650, Cucsa.362730,
Cucsa.302970, Cucsa.312530, Cucsa.164830, Cucsa.130720, Cucsa.114720, Cucsa.176250, Cucsa.132800, Cucsa.048160, Cucsa.055820, Cucsa.060610, Cucsa.341520, Cucsa.341090, Cucsa.115510, Cucsa.113080, Cucsa.218340, Cucsa.022130, Cucsa.137660, Cucsa.241680, Cucsa.163150, Cucsa.162780, Cucsa.105690, Cucsa.099780, Cucsa.303790, Cucsa.358470, Cucsa.152980,
Cucsa.100030, Cucsa.085560, Cucsa.104820, Cucsa.275760, Cucsa.322470, Cucsa.367080, Cucsa.308720, Cucsa.342530, Cucsa.286590, Cucsa.363560, Cucsa.359020, Cucsa.066150, Cucsa.091490, Cucsa.255080, Cucsa.072990, Cucsa.219280, Cucsa.024100, Cucsa.252450, Cucsa.086250, Cucsa.184630, Cucsa.365100, Cucsa.240490, Cucsa.298390, Cucsa.027780, Cucsa.170060,
Cucsa.378650, Cucsa.263420, Cucsa.072930, Cucsa.104230, Cucsa.134690, Cucsa.132600, Cucsa.166420, Cucsa.253600, Cucsa.164290, Cucsa.079130, Cucsa.236620, Cucsa.255450, Cucsa.338440, Cucsa.160130, Cucsa.283910, Cucsa.284370, Cucsa.129010, Cucsa.103720, Cucsa.181940, Cucsa.128330, Cucsa.352660, Cucsa.323260, Cucsa.176260
